MapMan bin: Phytohormone action > signalling peptides > CRP (cysteine-rich-peptide) category > RALF/RALFL-peptide activity > RALF-peptide receptor (CrRLK1L)
Species: Ananas comosus
Database: MapMan bin assignment (PLAZA 5.0)
Identifier: 11.10.2.4.2
Parent bin: Phytohormone action > signalling peptides > CRP (cysteine-rich-peptide) category > RALF/RALFL-peptide activity

Genes assigned to this bin (10):
Aco001484, Aco002557, Aco014392, Aco014821, Aco016615, Aco018669, LOC109708926, LOC109712164, LOC109713327, LOC109715364
